Organism: Calamus simplicifolius
Source: MapMan bin assignment (PLAZA 5.0)

Genes assigned to this bin (3):
- CALSI_Maker00003029
- CALSI_Maker00033036
- CALSI_Maker00032905

MapMan bin: Cellular respiration > oxidative phosphorylation > NADH dehydrogenase complex > non-core modules > alpha subcomplex > component NDUFA8
Identifier: 2.4.1.4.1.7
Parent bin: Cellular respiration > oxidative phosphorylation > NADH dehydrogenase complex > non-core modules > alpha subcomplex
